Thiamine diphosphate biosynthesis in Sphingobacterium humi

Class: Cofactor biosynthesis. Proteins placed by automatic annotation (unreviewed entries).

Sub-pathway: thiamine phosphate from 4-amino-2-methyl-5-diphosphomethylpyrimidine and 4-methyl-5-(2-phosphoethyl)-thiazole
Step 1 of 1: thiamine phosphate synthase (EC 2.5.1.3). Genes: thiE (GQF63_11270, A0A6N8KZU6)
  4-methyl-5-(2-phosphooxyethyl)-thiazole + 4-amino-2-methyl-5-(diphosphooxymethyl)pyrimidine + H(+) = thiamine phosphate + diphosphate [RHEA:22328]
  2-[(2R,5Z)-2-carboxy-4-methylthiazol-5(2H)-ylidene]ethyl phosphate + 4-amino-2-methyl-5-(diphosphooxymethyl)pyrimidine + 2 H(+) = thiamine phosphate + CO2 + diphosphate [RHEA:47844]
  2-(2-carboxy-4-methylthiazol-5-yl)ethyl phosphate + 4-amino-2-methyl-5-(diphosphooxymethyl)pyrimidine + 2 H(+) = thiamine phosphate + CO2 + diphosphate [RHEA:47848]

Sub-pathway: thiamine diphosphate from thiamine phosphate
Step 1 of 1: thiamine-phosphate kinase (EC 2.7.4.16). Genes: thiL (GQF63_14220, A0A6N8L1K3)
  thiamine phosphate + ATP = thiamine diphosphate + ADP [RHEA:15913]

Not placed at a step:
Member: phosphomethylpyrimidine synthase (EC 4.1.99.17). Genes: thiC (GQF63_11260, A0A6N8L0K9)
  5-amino-1-(5-phospho-beta-D-ribosyl)imidazole + S-adenosyl-L-methionine = 4-amino-2-methyl-5-(phosphooxymethyl)pyrimidine + CO + 5'-deoxyadenosine + formate + L-methionine + 3 H(+) [RHEA:24840]
Member: thiazole synthase (EC 2.8.1.10). Genes: thiG (GQF63_11275, A0A6N8KZY2)
  [ThiS sulfur-carrier protein]-C-terminal-Gly-aminoethanethioate + 2-iminoacetate + 1-deoxy-D-xylulose 5-phosphate = [ThiS sulfur-carrier protein]-C-terminal Gly-Gly + 2-[(2R,5Z)-2-carboxy-4-methylthiazol-5(2H)-ylidene]ethyl phosphate + 2 H2O + H(+) [RHEA:26297]
